Glyoxylate and dicarboxylate metabolism in Vibrio furnissii CIP 102972
Subsystem of AGORA2 Vibrio furnissii CIP 102972, a genome-scale metabolic model of Vibrio furnissii CIP 102972, version 2.01. It holds 13 reactions and 31 genes.

- 2-Hydroxy-3-oxoadipate + CO2 ⇌ 2-Oxoglutarate + glyoxylate + H+ in the cytosol. 2-Hydroxy-3-oxoadipate glyoxylate-lyase (carboxylating), encoded by menD [WP_004725053.1] or VFA_RS04215.
- glyoxylate + H2O + NAD+ → 2 H+ + NADH + oxalate(2-) in the cytosol. Glyoxylate Oxidase, encoded by exaC [WP_004727002.1] or VFA_RS13555 or FIU11_RS19945 [WP_004727410.1] or FIU11_RS09070 [WP_004726242.1] or VFA_RS11525.
- CoA + glyoxylate + NADP+ ⇌ NADPH + oxalyl-CoA in the cytosol. Glyoxylate:NADP+ oxidoreductase (CoA-oxalylating), encoded by FIU11_RS16320 [WP_004728173.1] or fdhD [WP_004725912.1] or FIU11_RS10510 [WP_004725924.1] or fdh3B [WP_004725926.1].
- CoA + H+ + L-malate ⇌ Acetyl-CoA + glyoxylate + H2O in the cytosol. Glyoxylate synthase, reversible (EC 2.3.3.9), encoded by FIU11_RS20865 [WP_004727595.1] or VFA_RS22200.
- glyoxylate + H+ + NADH → glycolate + NAD+ in the cytosol. Glycolate dehydrogenase (NAD) (EC 1.1.1.26), encoded by (VFA_RS20055 and unknown gene) or FIU11_RS00665 [WP_004728683.1].
- glyoxylate + H+ + NADPH → glycolate + NADP+ in the cytosol. Glycolate Dehydrogenase (NADP) (EC 1.1.1.79), encoded by unknown gene and VFA_RS20055.
- (R)-3-hydroxybutanoyl-CoA(4-) + NADP+ ⇌ Acetoacetyl-CoA + H+ + NADPH in the cytosol. (R)-3-Hydroxybutanoyl-CoA:NADP+ oxidoreductase, encoded by VFA_RS10320 or VFA_RS10320.
- Formate + NAD+ → CO2 + NADH in the cytosol. Formate Dehydrogenase (EC 1.2.1.2), encoded by (VFA_RS17365 or VFA_RS11115) or (VFA_RS06700 or VFA_RS07530 or VFA_RS17370 or VFA_RS11130).
- CO2 + glycolaldehyde → H+ + 3-hydroxypyruvate in the cytosol. Glycoaldehyde:CO2 ligase (EC 4.1.1.40), encoded by VFA_RS16080 or FIU11_RS23135 [WP_004727987.1] or VFA_RS16510.
- 3-hydroxypyruvate ⇌ 2-Hydroxy-3-oxopropanoate in the cytosol. hydroxypyruvate isomerase (EC 5.3.1.22), encoded by otnI [WP_004727424.1] or VFA_RS13625.
- 2-Hydroxy-3-oxopropanoate + H+ + NADH → D-glycerate + NAD+ in the cytosol. tartronate semialdehyde reductase irreversible, encoded by (VFA_RS13385 or VFA_RS14155) or (VFA_RS13385 or VFA_RS14155).
- 2-Hydroxy-3-oxopropanoate + H+ + NADPH ⇌ D-glycerate + NADP+ in the cytosol. tartronate semialdehyde reductase, NADP (EC 1.1.1.60), encoded by (VFA_RS13385 or VFA_RS14155) or (VFA_RS14155 or VFA_RS13385).
- 2-phosphonatoglycolate(3-) + H2O → glycolate + phosphate in the cytosol. Phosphoglycolate Phosphatase (EC 3.1.3.18), encoded by FIU11_RS01235 [WP_004728574.1] or VFA_RS19480.

Genes: menD, VFA_RS04215, VFA_RS10320, VFA_RS17365, VFA_RS11115, VFA_RS06700, VFA_RS07530, VFA_RS17370, VFA_RS11130, VFA_RS16080, FIU11_RS23135, VFA_RS16510, exaC, VFA_RS13555, FIU11_RS19945, FIU11_RS09070, VFA_RS11525, FIU11_RS16320, fdhD, FIU11_RS10510, fdh3B, FIU11_RS20865, VFA_RS22200, VFA_RS20055, FIU11_RS00665, otnI, VFA_RS13625, FIU11_RS01235, VFA_RS19480, VFA_RS13385, VFA_RS14155